# RNA processing > mRNA silencing > transacting siRNA pathway > DRB4-DRB7.1 dsRNA-binding regulator complex > component DRB7

Organism: Ananas comosus
Source: MapMan bin assignment (PLAZA 5.0)

Genes assigned to this bin (2):
- Aco008189
- Aco016898

Identifier: 16.9.1.4.2
Parent bin: RNA processing > mRNA silencing > transacting siRNA pathway > DRB4-DRB7.1 dsRNA-binding regulator complex
